Organism: Actinidia chinensis
Source: MapMan bin assignment (PLAZA 5.0)

Genes assigned to this bin (2):
- Actinidia30842
- Actinidia06528

MapMan bin: Carbohydrate metabolism > plastidial glycolysis > ATP-dependent phosphofructokinase
Identifier: 3.12.1
Parent bin: Carbohydrate metabolism > plastidial glycolysis
